Organism: Gallus gallus

Inferred computationally, by protein orthology, from the curated human pathway; names of forms and residue numbers follow that pathway's proteins.

Steps in order:

Reaction 1: Binding of p85 subunit of PI3K (PIK3R1) to p-ERBB4cyt1 homodimers
Equation: PIK3CA:PIK3R1 [cytosol] + p-ERBB4cyt1 homodimers [plasma membrane] → PI3K:p-ERBB4cyt1 [plasma membrane]
Where:
  PIK3CA:PIK3R1 = complex of PIK3CA, PIK3R1
  p-ERBB4cyt1 homodimers = any of p-ERBB4jmAcyt1, p-ERBB4jmBcyt1
  p-ERBB4jmAcyt1 = complex of 2 NRGs/EGF-like ligands:P-ERBB4jmAcyt1
  NRGs/EGF-like ligands:P-ERBB4jmAcyt1 = complex of p-Y1056,Y1188,Y1242-ERBB4 JM-A CYT-1 isoform, NRGs/EGF-like ligands
  p-Y1056,Y1188,Y1242-ERBB4 JM-A CYT-1 isoform: with O4'-phospho-L-tyrosine at 1056, O4'-phospho-L-tyrosine at 1188, O4'-phospho-L-tyrosine at 1242
  NRGs/EGF-like ligands = any of EGF-like growth factors, NRG1/2/3/4
  EGF-like growth factors = any of BTC(32-111), EREG(63-108), HBEGF(63-148)
  NRG1/2/3/4 = any of NRG1, NRG2, NRG3
  p-ERBB4jmBcyt1 = complex of 2 NRGs/EGF-like ligands:P-ERBB4jmBcyt1
  NRGs/EGF-like ligands:P-ERBB4jmBcyt1 = complex of p-Y1046,Y1178,Y1232-ERBB4 JM-B CYT-1 isoform, NRGs/EGF-like ligands
  p-Y1046,Y1178,Y1232-ERBB4 JM-B CYT-1 isoform: with O4'-phospho-L-tyrosine at 1046, O4'-phospho-L-tyrosine at 1178, O4'-phospho-L-tyrosine at 1232
  PI3K:p-ERBB4cyt1 = complex of PIK3CA:PIK3R1, p-ERBB4cyt1 homodimers
References, PMID: 8617750, 10722704, 18721752
Follows, from another pathway: Trans-autophosphorylation of ERBB4 homodimers
Leads to: step 2
Leads on, in another pathway, to: PI3K phosphorylates PIP2 to PIP3

Reaction 2: Conversion of PIP2 into PIP3 by PI3K bound to p-ERBB4cyt1 homodimers
Equation: ATP [cytosol] + PIP2 [plasma membrane] → ADP [cytosol] + PIP3 [plasma membrane]
Catalyst: PI3K:p-ERBB4cyt1 [plasma membrane], 1-phosphatidylinositol-4,5-bisphosphate 3-kinase activity (EC 2.7.1.153)
Where:
  PIP2 = 1-phosphatidyl-1D-myo-inositol 4,5-bisphosphate(5-)
  PIP3 = 1-phosphatidyl-1D-myo-inositol 3,4,5-trisphosphate(7-)
References, PMID: 10722704

Participating genes (9): BTC, ERBB4, EREG, HBEGF, NRG1, NRG2, NRG3, PIK3CA, PIK3R1

These steps make up the pathway: PI3K events in ERBB4 signaling
Reactome R-GGA-1250342

Parent pathway: Signaling by ERBB4